A KEGG organism pathway
Organism: Acinetobacter lwoffii (Prokaryotes > Bacteria > other Gammaproteobacteria > Acinetobacter)
Derived from the reference map by orthology, which does not show that the pathway is active here.

Reaction sequence 1
(1) D-Fructose 6-phosphate => D-Glucosamine 6-phosphate. L-Glutamine + D-Fructose 6-phosphate <=> L-Glutamate + D-Glucosamine 6-phosphate (R00768, EC 2.6.1.16). Catalysed by glutamine---fructose-6-phosphate transaminase (isomerizing): glmS (FOB21_09395).
(2) D-Glucosamine 6-phosphate <=> alpha-D-Glucosamine 1-phosphate. alpha-D-Glucosamine 1-phosphate <=> D-Glucosamine 6-phosphate (R02060, EC 5.4.2.10). Catalysed by phosphoglucosamine mutase: glmM (FOB21_10675).
(3) alpha-D-Glucosamine 1-phosphate => N-Acetyl-alpha-D-glucosamine 1-phosphate. Acetyl-CoA + alpha-D-Glucosamine 1-phosphate <=> CoA + N-Acetyl-alpha-D-glucosamine 1-phosphate (R05332, EC 2.3.1.157). Catalysed by bifunctional UDP-N-acetylglucosamine pyrophosphorylase / glucosamine-1-phosphate N-acetyltransferase: glmU (FOB21_09390).
(4) N-Acetyl-alpha-D-glucosamine 1-phosphate => UDP-N-acetyl-alpha-D-glucosamine. UTP + N-Acetyl-alpha-D-glucosamine 1-phosphate <=> Diphosphate + UDP-N-acetyl-alpha-D-glucosamine (R00416, EC 2.7.7.23). Catalysed by bifunctional UDP-N-acetylglucosamine pyrophosphorylase / glucosamine-1-phosphate N-acetyltransferase: glmU.
(5) UDP-N-acetyl-alpha-D-glucosamine => UDP-N-acetyl-3-(1-carboxyvinyl)-D-glucosamine. Phosphoenolpyruvate + UDP-N-acetyl-alpha-D-glucosamine <=> UDP-N-acetyl-3-(1-carboxyvinyl)-D-glucosamine + Orthophosphate (R00660, EC 2.5.1.7). Catalysed by UDP-N-acetylglucosamine 1-carboxyvinyltransferase: murA (FOB21_12875).
(6) UDP-N-acetyl-3-(1-carboxyvinyl)-D-glucosamine => UDP-N-acetylmuramate. UDP-N-acetylmuramate + NAD+ <=> UDP-N-acetyl-3-(1-carboxyvinyl)-D-glucosamine + NADH + H+ (R03191, EC 1.3.1.98). Catalysed by UDP-N-acetylmuramate dehydrogenase: murB (FOB21_02880). Alternatively: UDP-N-acetylmuramate + NADP+ <=> UDP-N-acetyl-3-(1-carboxyvinyl)-D-glucosamine + NADPH + H+ (R03192, EC 1.3.1.98). Catalysed by UDP-N-acetylmuramate dehydrogenase: murB.

Reaction sequence 2
(1) 1,6-Anhydro-N-acetyl-beta-muramate => N-Acetylmuramic acid 6-phosphate. ATP + 1,6-Anhydro-N-acetyl-beta-muramate + H2O <=> ADP + N-Acetylmuramic acid 6-phosphate (R12755, EC 2.7.1.170). Catalysed by anhydro-N-acetylmuramic acid kinase: FOB21_10100.
(2) N-Acetylmuramic acid 6-phosphate => N-Acetylmuramate. N-Acetylmuramic acid 6-phosphate + H2O <=> N-Acetylmuramate + Orthophosphate (R11785, EC 3.1.3.105). Catalysed by N-acetyl-D-muramate 6-phosphate phosphatase: FOB21_10235.
(3) N-Acetylmuramate => N-Acetylmuramic acid alpha-1-phosphate. N-Acetylmuramate + ATP <=> N-Acetylmuramic acid alpha-1-phosphate + ADP (R11024, EC 2.7.1.221). Catalysed by N-acetylmuramate 1-kinase: FOB21_03190.
(4) N-Acetylmuramic acid alpha-1-phosphate => UDP-N-acetylmuramate. N-Acetylmuramic acid alpha-1-phosphate + UTP <=> UDP-N-acetylmuramate + Diphosphate (R11025, EC 2.7.7.99). Catalysed by N-acetyl-alpha-D-muramate 1-phosphate uridylyltransferase: FOB21_03185.

Reaction sequence 3 (genes listed for only part of it)
(1) alpha-D-Glucose => alpha-D-Glucose 6-phosphate. Reaction R01786 or R02189. No gene is listed for this step.
(2) alpha-D-Glucose 6-phosphate <=> D-Glucose 1-phosphate. D-Glucose 1-phosphate <=> alpha-D-Glucose 6-phosphate (R00959, EC 5.4.2.2). Catalysed by phosphomannomutase / phosphoglucomutase: FOB21_13415.
(3) D-Glucose 1-phosphate <=> UDP-glucose. UTP + D-Glucose 1-phosphate <=> Diphosphate + UDP-glucose (R00289, EC 2.7.7.9). Catalysed by UTP--glucose-1-phosphate uridylyltransferase: galU (FOB21_09450).

Further reactions
UDP-glucose => UDP-glucuronate. UDP-glucose + H2O + 2 NAD+ <=> UDP-glucuronate + 2 NADH + 2 H+ (R00286, EC 1.1.1.22). Catalysed by UDPglucose 6-dehydrogenase: FOB21_09445, FOB21_09515.
D-Mannose 6-phosphate <=> D-Mannose 1-phosphate (R01818, EC 5.4.2.8). Catalysed by phosphomannomutase: FOB21_09400; phosphomannomutase / phosphoglucomutase: FOB21_13415.
UDP-glucose <=> UDP-alpha-D-galactose (R00291, EC 5.1.3.2). Catalysed by UDP-glucose 4-epimerase: galE (FOB21_09435), FOB21_01235.
UDP-N-acetyl-alpha-D-glucosamine <=> UDP-N-acetyl-D-galactosamine (R00418, EC 5.1.3.7). Catalysed by UDP-N-acetylglucosamine/UDP-N-acetyl-alpha-D-glucosaminouronate 4-epimerase: tviC (FOB21_09575).
N-Acetyl-D-glucosamine => N-Acetyl-alpha-D-glucosamine 1-phosphate. N-Acetyl-D-glucosamine + ATP <=> N-Acetyl-alpha-D-glucosamine 1-phosphate + ADP (R08968, EC 2.7.1.162, 2.7.1.-). Catalysed by N-acetylmuramate 1-kinase: FOB21_03190.
Chitobiose => N-Acetyl-D-glucosamine. Chitobiose + H2O <=> 2 N-Acetyl-D-glucosamine (R00022, EC 3.2.1.52). Catalysed by beta-N-acetylhexosaminidase: nagZ (FOB21_12215).
alpha-D-Glucose 6-phosphate <=> beta-D-Fructose 6-phosphate (R02740, EC 5.3.1.9). Catalysed by glucose-6-phosphate isomerase: FOB21_09440.
alpha-D-Glucose 6-phosphate <=> D-Fructose 6-phosphate (R13199, EC 5.3.1.9). Catalysed by glucose-6-phosphate isomerase: FOB21_09440.
GDP-L-fucose <=> GDP-4-dehydro-6-deoxy-D-mannose. GDP-L-fucose + NADP+ <=> GDP-4-dehydro-6-deoxy-D-mannose + NADPH + H+ (R05692, EC 1.1.1.271). Catalysed by GDP-L-fucose synthase: FOB21_09505.

Other genes on the map
tviB (FOB21_09580): Vi polysaccharide biosynthesis UDP-N-acetylglucosamine C-6 dehydrogenase TviB [K02474; EC 1.1.1.136, 1.1.1.-]
gmd (FOB21_09510): GDP-mannose 4,6-dehydratase [K01711; EC 4.2.1.47]

This pathway is Amino sugar and nucleotide sugar metabolism - Acinetobacter lwoffii.
KEGG pathway alw00520
Class: Metabolism > Glycan biosynthesis and metabolism

Modules complete in this genome
UDP-GlcNAc biosynthesis, prokaryotes, Fru-6P => UDP-GlcNAc (M00909)
UDP-MurNAc biosynthesis, Fru-6P => UDP-MurNAc (M00995)
UDP-MurNAc biosynthesis, anhMurNAc => UDP-MurNAc (M00996)
